L-valine biosynthesis in Lacrimispora algidixylanolytica

Class: Amino-acid biosynthesis. Proteins placed by automatic annotation (unreviewed entries).

Sub-pathway: L-valine from pyruvate
Step 1 of 4: acetolactate synthase (EC 2.2.1.6). Genes: BET01_11355 (A0A419SSH1), BET01_17385 (A0A419T5N5)
  2 pyruvate + H(+) = (2S)-2-acetolactate + CO2 [RHEA:25249]
Step 2 of 4: ketol-acid reductoisomerase (NADP(+)) (EC 1.1.1.86); ketol-acid reductoisomerase [NAD(P)(+)] (EC 1.1.1.383). Genes: ilvC (BET01_11360, A0A419SSK9)
  (2R)-2,3-dihydroxy-3-methylbutanoate + NADP(+) = (2S)-2-acetolactate + NADPH + H(+) [RHEA:22068]
  (2R,3R)-2,3-dihydroxy-3-methylpentanoate + NADP(+) = (S)-2-ethyl-2-hydroxy-3-oxobutanoate + NADPH + H(+) [RHEA:13493]
Step 3 of 4: dihydroxy-acid dehydratase (EC 4.2.1.9). Genes: ilvD (BET01_17380, A0A419T5K6)
  (2R,3R)-2,3-dihydroxy-3-methylpentanoate = (S)-3-methyl-2-oxopentanoate + H2O [RHEA:27694]
  (2R)-2,3-dihydroxy-3-methylbutanoate = 3-methyl-2-oxobutanoate + H2O [RHEA:24809]
Step 4 of 4: branched-chain-amino-acid transaminase (EC 2.6.1.42). Genes: BET01_10515 (A0A419SU00)
  L-valine + 2-oxoglutarate = 3-methyl-2-oxobutanoate + L-glutamate [RHEA:24813]
  L-leucine + 2-oxoglutarate = 4-methyl-2-oxopentanoate + L-glutamate [RHEA:18321]
  L-isoleucine + 2-oxoglutarate = (S)-3-methyl-2-oxopentanoate + L-glutamate [RHEA:24801]
